Gut microbiome atlas model msp_0210: Chloroalkane and chloroalkene degradation
Organism: unclassified Ruminococcus (metagenomic species pangenome msp_0210)
3 reactions.
The model file names no subsystems; reactions are grouped by the subsystem or pathway that their identifiers have in BiGG, VMH, KEGG or MetaCyc, so a group may be only a fragment of its pathway.

- H2O + ATP + H+ + Ethyne + Reducedferredoxin ⇌ ADP + Phosphate + Ethylene + Oxidizedferredoxin in the cytosol. rxn06926 (EC 1.18.6.1), no gene assigned.
- NAD + trans-3-Chloro-2-propene-1-ol ⇌ NADH + H+ + 3-Chloroallyl aldehyde in the cytosol. trans-3-Chloro-2-propene-1-ol:NAD+ oxidoreductase (EC 1.1.1.1), no gene assigned.
- NAD + cis-3-Chloro-2-propene-1-ol ⇌ NADH + H+ + cis-3-Chloroallyl aldehyde in the cytosol. cis-3-Chloro-2-propene-1-ol:NAD+ oxidoreductase (EC 1.1.1.1), no gene assigned.